IMP biosynthesis via salvage pathway in Akanthomyces lecanii RCEF 1005

Class: Purine metabolism. Proteins placed by automatic annotation (unreviewed entries).

Other members. Genes: LEL_03407 (A0A168J1N7)
